Organism: Corynebacterium anserum. Proteins placed by automatic annotation (unreviewed entries).

Sub-pathway: AMP from IMP
Step 1 of 2: adenylosuccinate synthase (EC 6.3.4.4). Genes: purA (GP473_01100, A0A7G7YLW2)
  IMP + L-aspartate + GTP = N(6)-(1,2-dicarboxyethyl)-AMP + GDP + phosphate + 2 H(+) [RHEA:15753]
Step 2 of 2: adenylosuccinate lyase (EC 4.3.2.2). Genes: GP473_01715 (A0A7G7YQU3)
  N(6)-(1,2-dicarboxyethyl)-AMP = fumarate + AMP [RHEA:16853]
  (2S)-2-[5-amino-1-(5-phospho-beta-D-ribosyl)imidazole-4-carboxamido]succinate = 5-amino-1-(5-phospho-beta-D-ribosyl)imidazole-4-carboxamide + fumarate [RHEA:23920]

Pathway: AMP biosynthesis via de novo pathway (purine metabolism) in Corynebacterium anserum.
